L-phenylalanine biosynthesis in Pachysolen tannophilus NRRL Y-2460

Class: Amino-acid biosynthesis. Proteins placed by automatic annotation (unreviewed entries).

Other members. Genes: PACTADRAFT_16446 (A0A1E4TX51)
